# Homologous recombination - Olsenella uli
KEGG pathway ols03440
Organism: Olsenella uli (Prokaryotes > Bacteria > Actinomycetota > Olsenella)
Genes are placed on KEGG's reference pathway by orthology. The organism may not use every step.
Class: Genetic Information Processing > Replication and repair

Homologous recombination (HR) is essential for the accurate repair of DNA double-strand breaks (DSBs), potentially lethal lesions. HR takes place in the late S-G2 phase of the cell cycle and involves the generation of a single-stranded region of DNA, followed by strand invasion, formation of a Holliday junction, DNA synthesis using the intact strand as a template, branch migration and resolution. It is investigated that RecA/Rad51 family proteins play a central role. The breast cancer susceptibility protein Brca2 and the RecQ helicase BLM (Bloom syndrome mutated) are tumor suppressors that maintain genome integrity, at least in part, through HR.

## Genes
- Olsu_0735: exonuclease RecJ [K07462; EC 3.1.-.-]
- Olsu_0023: single-strand binding protein [K03111]
- Olsu_1777: DNA replication and repair protein RecF [K03629]
- Olsu_0969: DNA replication and repair protein RecO [K03584]
- Olsu_1718: DNA replication and repair protein RecR [K06187]
- Olsu_0959: RecA protein [K03553]
- Olsu_1331: DNA polymerase I [K02335; EC 2.7.7.7]
- Olsu_0704: Holliday junction DNA helicase subunit RuvA [K03550]
- Olsu_0705: Holliday junction DNA helicase subunit RuvB [K03551; EC 5.6.2.4]
- Olsu_0703: crossover junction endodeoxyribonuclease RuvC [K01159; EC 3.1.21.10]
- Olsu_1064: ATP-dependent DNA helicase RecG [K03655; EC 5.6.2.4]
- Olsu_0701: DNA polymerase III, alpha subunit [K02337; EC 2.7.7.7]
- Olsu_1778: DNA polymerase III, beta subunit [K02338; EC 2.7.7.7]
- Olsu_1720: DNA polymerase III, subunits gamma and tau [K02343; EC 2.7.7.7]
- Olsu_0981: DNA polymerase III, delta subunit [K02340; EC 2.7.7.7]
- Olsu_1445: DNA polymerase III, delta prime subunit [K02341; EC 2.7.7.7]
- Olsu_1073: replication restart DNA helicase PriA [K04066; EC 5.6.2.4]
